One subsystem of Gut microbiome atlas model msp_1385, a genome-scale metabolic model of unclassified Blautia (metagenomic species pangenome msp_1385): 3 reactions.
The model file names no subsystems; reactions are grouped by the subsystem or pathway that their identifiers have in BiGG, VMH, KEGG or MetaCyc, so a group may be only a fragment of its pathway.

- L-Glutamate ⇌ D-Glutamate in the cytosol. L-Glutamate racemase (EC 5.1.1.3), no gene assigned.
- ATP + D-Glutamate + UDP-N-acetylmuramoyl-L-alanine → ADP + Phosphate + H+ + UDP-N-acetylmuramoyl-L-alanyl-D-glutamate in the cytosol. UDP-N-acetylmuramoyl-L-alanine:D-glutamate ligase(ADP-forming) (EC 6.3.2.9), no gene assigned.
- ATP + L-Alanine + UDP-MurNAc → ADP + Phosphate + H+ + UDP-N-acetylmuramoyl-L-alanine in the cytosol. UDP-N-acetylmuramate:L-alanine ligase (ADP-forming) (EC 6.3.2.8), no gene assigned.

Subsystem: D-Glutamine and D-glutamate metabolism